# Vesicle trafficking > post-Golgi trafficking > clathrin coated vesicle (CCV) machinery > AP-2 cargo adaptor complex

Organism: Aquilegia oxysepala
Source: MapMan bin assignment (PLAZA 5.0)

Vesicle trafficking > post-Golgi trafficking > clathrin coated vesicle (CCV) machinery > AP-2 cargo adaptor complex > large subunit alpha (AP2A) (1):
Aqoxy2G01493

Vesicle trafficking > post-Golgi trafficking > clathrin coated vesicle (CCV) machinery > AP-2 cargo adaptor complex > large subunit beta (AP1/2B) (1):
Aqoxy5G01113

Vesicle trafficking > post-Golgi trafficking > clathrin coated vesicle (CCV) machinery > AP-2 cargo adaptor complex > medium subunit mu (AP2M) (1):
Aqoxy3G02400

Vesicle trafficking > post-Golgi trafficking > clathrin coated vesicle (CCV) machinery > AP-2 cargo adaptor complex > small subunit sigma (AP2S) (1):
Aqoxy5G01783

Identifier: 22.3.1.3
Parent bin: Vesicle trafficking > post-Golgi trafficking > clathrin coated vesicle (CCV) machinery
Child terms with annotated genes: Vesicle trafficking > post-Golgi trafficking > clathrin coated vesicle (CCV) machinery > AP-2 cargo adaptor complex > large subunit alpha (AP2A) (1); Vesicle trafficking > post-Golgi trafficking > clathrin coated vesicle (CCV) machinery > AP-2 cargo adaptor complex > large subunit beta (AP1/2B) (1); Vesicle trafficking > post-Golgi trafficking > clathrin coated vesicle (CCV) machinery > AP-2 cargo adaptor complex > medium subunit mu (AP2M) (1); Vesicle trafficking > post-Golgi trafficking > clathrin coated vesicle (CCV) machinery > AP-2 cargo adaptor complex > small subunit sigma (AP2S) (1)
